One subsystem of Gut microbiome atlas model msp_0316, a genome-scale metabolic model of unclassified Parabacteroides (metagenomic species pangenome msp_0316): 3 reactions.
The model file names no subsystems; reactions are grouped by the subsystem or pathway that their identifiers have in BiGG, VMH, KEGG or MetaCyc, so a group may be only a fragment of its pathway.

1. rxn07573, EC 1.1.1.-
   NADPH + H+ + 3-Oxostearoyl-CoA → NADP + 3-Hydroxystearoyl-CoA  (cytosol)

2. rxn07725, EC 4.2.1.-
   H2O + (2E,6Z,9Z,12Z,15Z,18Z,21Z)-Tetracosahepta-2,6,9,12,15,18,21-enoyl- CoA → (6Z,9Z,12Z,15Z,18Z,21Z)-3-Hydroxytetracosahexa-6,9,12,15,18,21- enoyl-CoA  (cytosol)

3. rxn07741, EC 4.2.1.-
   H2O + (2E,6Z,9Z,12Z,15Z,18Z)-Tetracosahexa-2,6,9,12,15,18-enoyl-CoA → (6Z,9Z,12Z,15Z,18Z)-3-Hydroxytetracosapenta-6,9,12,15,18-enoyl-CoA  (cytosol)

Subsystem: Biosynthesis of unsaturated fatty acids